AGORA2 Mobiluncus curtisii subsp holmesii ATCC 35242: Glycolysis/gluconeogenesis
Organism: Mobiluncus curtisii subsp holmesii ATCC 35242
28 reactions and 32 genes.
Reactions are grouped by the subsystem they have in other AGORA2 strains.

reaction | equation | compartment | EC | gene rule | PMID
alcohol dehydrogenase (ethanol) | Ethanol + NAD+ ⇌ Acetaldehyde + H+ + NADH | cytoplasm | 1.1.1.1, 1.1.1.71 | WP_004011443.1 or HMPREF0576_RS08895 or HMPREF0576_RS08895 or WP_004011443.1 | -
Aldehyde Dehydrogenase (Acetaldehyde, NAD) | Acetaldehyde + H2O + NAD+ → Acetate + 2 H+ + NADH | cytoplasm | 1.2.1.3, 1.2.1.5 | HMPREF0576_RS02100 | -
Acetyl Coenzyme A Synthetase | Acetate + ATP + CoA → Acetyl-CoA + AMP + Diphosphate | cytoplasm | 6.2.1.1 | - | -
Enolase | D-Glycerate 2-phosphate ⇌ H2O + Phosphoenolpyruvate | cytoplasm | 4.2.1.11 | 887899.3.21_3.peg | -
Pyruvate Kinase | ADP + H+ + Phosphoenolpyruvate → ATP + Pyruvate | cytoplasm | 2.7.1.40 | 887899.3.326_36.peg | -
L-Lactate Dehydrogenase | L-lactate + NAD+ ⇌ H+ + NADH + Pyruvate | cytoplasm | 1.1.1.27 | - | -
Pyruvate,phosphate dikinase. | ATP + phosphate + Pyruvate → AMP + H+ + Phosphoenolpyruvate + Diphosphate | cytoplasm | 2.7.9.1 | HMPREF0576_RS00260 or WP_004008429.1 | -
fructose-1-phosphate kinase | ATP + D-Fructose 1-phosphate → ADP + D-Fructose 1,6-bisphosphate + H+ | cytoplasm | 2.7.1.56 | (unknown gene and WP_004011221.1) or WP_004011271.1 or HMPREF0576_RS06815 | -
Fructose-Bisphosphate Aldolase | D-Fructose 1,6-bisphosphate ⇌ Dihydroxyacetone phosphate + Glyceraldehyde 3-phosphate | cytoplasm | 4.1.2.13 | 887899.3.414_5.peg | -
Triose-Phosphate Isomerase | Dihydroxyacetone phosphate ⇌ Glyceraldehyde 3-phosphate | cytoplasm | 5.3.1.1 | 887899.3.930_45.peg | -
Glyceraldehyde-3-Phosphate Dehydrogenase | Glyceraldehyde 3-phosphate + NAD+ + phosphate ⇌ 3-Phospho-D-glyceroyl phosphate + H+ + NADH | cytoplasm | 1.2.1.12, 1.2.1.59 | 887899.3.932_11.peg | -
Phosphoglycerate Kinase | 3-Phospho-D-glycerate + ATP ⇌ 3-Phospho-D-glyceroyl phosphate + ADP | cytoplasm | 2.7.2.3 | 887899.3.931_30.peg | -
aldose 1-epimerase (glucose), reversible | beta D-glucose ⇌ D-glucose | cytoplasm | 5.1.3.3 | WP_004011223.1 | -
Hexokinase (D-Glucose:ATP) | ATP + D-glucose → ADP + D-Glucose 6-phosphate + H+ | cytoplasm | 2.7.1.1, 2.7.1.2 | WP_004011220.1 | -
alpha-D-Glucose 6-phosphate ketol-isomerase | D-Glucose 6-phosphate ⇌ beta-D-glucose 6-phosphate | cytoplasm | 5.3.1.9 | WP_004010350.1 or HMPREF0576_RS01020 | -
beta-D-Glucose 6-phosphate ketol-isomerase | beta-D-glucose 6-phosphate ⇌ D-Fructose 6-phosphate | cytoplasm | 5.3.1.9 | HMPREF0576_RS01020 or WP_004010350.1 | -
Phosphofructokinase | ATP + D-Fructose 6-phosphate → ADP + D-Fructose 1,6-bisphosphate + H+ | cytoplasm | 2.7.1.11 | 887899.3.203_24.peg | -
Pyrophosphate--fructose 6-phosphate 1-phosphotransferase, beta subunit (EC 2.7.1.90) | D-Fructose 6-phosphate + Diphosphate → D-Fructose 1,6-bisphosphate + H+ + phosphate | cytoplasm | 2.7.1.90 | 887899.3.752_26.peg | -
Glucose-6-Phosphate Isomerase | D-Glucose 6-phosphate ⇌ D-Fructose 6-phosphate | cytoplasm | 5.3.1.9 | 887899.3.204_27.peg | -
Phosphoglucomutase | D-Glucose 1-phosphate ⇌ D-Glucose 6-phosphate | cytoplasm | 5.4.2.2, 5.4.2.5, 5.4.2.8 | HMPREF0576_RS08190 | -
glucose-1-phosphate adenylyltransferase | ATP + D-Glucose 1-phosphate + H+ → ADP alpha-D-glucoside(2-) + Diphosphate | cytoplasm | 2.7.7.27 | (WP_004010729.1 or HMPREF0576_RS03720) and unknown gene | -
ATPD-glucose 6-phosphotransferase | ATP + beta D-glucose → ADP + beta-D-glucose 6-phosphate + H+ | cytoplasm | 2.7.1.1 | WP_004011220.1 | -
pyruvate dehydrogenase (dihydrolipoamide dehydrogenase) | dihydrolipoamide + NAD+ → H+ + lipoamide + NADH | cytoplasm | 1.8.1.4 | HMPREF0576_RS03645 | -
3-Phospho-D-erythronate hydro-lyase | 3-Phospho-D-erythronate ⇌ H2O + Phosphoenol-4-deoxy-3-tetrulosonate | cytoplasm | - | HMPREF0576_RS06450 or WP_004011210.1 | -
Phosphoenolpyruvate Carboxykinase (GTP) | GTP + Oxaloacetate → CO2 + GDP + Phosphoenolpyruvate | cytoplasm | 4.1.1.32 | 887899.3.1689_21.peg | -
Phosphofructokinase | ATP + D-Tagatose 6-phosphate → ADP + H+ + D-Tagatose 1,6-biphosphate | cytoplasm | 2.7.1.11 | (unknown gene and WP_004011221.1) or WP_004010349.1 or WP_004010238.1 or HMPREF0576_RS06815 or WP_004011271.1 | -
Phosphoglycerate Mutase | D-Glycerate 2-phosphate ⇌ 3-Phospho-D-glycerate | cytoplasm | 5.4.2.1, 5.4.2.11, 5.4.2.12 | 887899.3.1671_33.peg or 887899.3.944_33.peg | -
D-Glyceraldehyde:NAD+ Oxidoreductase Ec:1.2.1.3 | D-Glyceraldehyde + H2O + NAD+ ⇌ D-glycerate + 2 H+ + NADH | cytoplasm | 1.2.1.3 | HMPREF0576_RS02100 | -